D-alanine biosynthesis in Schumannella luteola

Class: Amino-acid biosynthesis. Proteins placed by automatic annotation (unreviewed entries).

Sub-pathway: D-alanine from L-alanine
Step 1 of 1: alanine racemase (EC 5.1.1.1). Genes: BJ979_003243 (A0A852YKQ6)
  L-alanine = D-alanine [RHEA:20249]
